Cholesterol metabolism in Anaerostipes hadrus ERR1022422
Subsystem of AGORA2 Anaerostipes hadrus ERR1022422, a genome-scale metabolic model of Anaerostipes hadrus ERR1022422, version 2.01. It holds 4 reactions and 4 genes.

1. Dimethylallyltranstransferase (DMATT), EC 2.5.1.1
   Dimethylallyl diphosphate + Isopentenyl diphosphate -> Geranyl diphosphate + Diphosphate  (cytosol)
   Genes: unknown genes and ERR1022422.contigs.RAST.CDS.2355

2. Geranyltranstransferase (GRTT), EC 2.5.1.10
   Geranyl diphosphate + Isopentenyl diphosphate -> Farnesyl diphosphate + Diphosphate  (cytosol)
   Genes: unknown genes and ERR1022422.contigs.RAST.CDS.2355

3. Farnesyltranstransferase (FRTT), EC 2.5.1.29
   Farnesyl diphosphate + Isopentenyl diphosphate -> 2-trans,6-trans,10-trans-geranylgeranyl diphosphate(3-) + Diphosphate  (cytosol)
   Genes: ERR1022422.contigs.RAST.CDS.2622 or ERR1022422.contigs.RAST.CDS.2623

4. Farnesyltranstransferase (Trans, Trans, Cis-Geranylgeranyl Diphosphate-Generating) (FT), EC 2.5.1.-
   Farnesyl diphosphate + Isopentenyl diphosphate -> Diphosphate + trans,trans,cis-Geranylgeranyl diphosphate  (cytosol)
   Genes: ERR1022422.contigs.RAST.CDS.2324

Genes: ERR1022422.contigs.RAST.CDS.2355, ERR1022422.contigs.RAST.CDS.2622, ERR1022422.contigs.RAST.CDS.2623, ERR1022422.contigs.RAST.CDS.2324